(R)-mevalonate degradation in Companilactobacillus mindensis DSM 14500

Class: Metabolic intermediate metabolism. Proteins placed by automatic annotation (unreviewed entries).

Sub-pathway: (S)-3-hydroxy-3-methylglutaryl-CoA from (R)-mevalonate
Step 1 of 1: hydroxymethylglutaryl-CoA reductase (EC 1.1.1.88). Genes: FD29_GL001278 (A0A0R1QQ07)
  (R)-mevalonate + 2 NAD(+) + CoA = (3S)-3-hydroxy-3-methylglutaryl-CoA + 2 NADH + 2 H(+) [RHEA:14833]
